Steroid hormone biosynthesis in [Eubacterium] eligens (metagenomic species pangenome msp_0029)
Subsystem of Gut microbiome atlas model msp_0029, a genome-scale metabolic model of [Eubacterium] eligens (metagenomic species pangenome msp_0029). It holds 5 reactions.
The model file names no subsystems; reactions are grouped by the subsystem or pathway that their identifiers have in BiGG, VMH, KEGG or MetaCyc, so a group may be only a fragment of its pathway.

- NADPH + H+ + Cortisone => NADP + Cortisol in the cytosol. Cortisol:NADP+ 11-oxidoreductase (EC 1.1.1.146), no gene assigned.
- NADP + Corticosterone <=> NADPH + H+ + 11-Dehydrocorticosterone in the cytosol. Corticosterone:NADP+ 11-oxidoreductase (EC 1.1.1.146), no gene assigned.
- H2O + Estrone 3-sulfate => Sulfate + H+ + Estrone in the cytosol. Estrone 3-sulfate sulfohydrolase (EC 3.1.6.1), no gene assigned.
- NADP + 4-Androsten-11beta-ol-3,17-dione <=> NADPH + H+ + Adrenosterone in the cytosol. 11beta-Hydroxyandrost-4-ene-3,17-dione:NADP+ 11-oxidoreductase (EC 1.1.1.146), no gene assigned.
- NADP + Tetrahydrocorticosterone <=> NADPH + H+ + 5beta-Pregnane-3alpha,21-diol-11,20-dione in the cytosol. Tetrahydrocorticosterone:NADP+ 11-oxidoreductase (EC 1.1.1.146), no gene assigned.